A KEGG organism pathway
Organism: Scomber scombrus (Atlantic mackerel) (Eukaryotes > Animals > Fishes > other Teleostei)
The steps and any description are KEGG's general ones. This genome's genes are matched to them by orthology.

[Reaction sequence 1]
1. UDP-N-acetyl-alpha-D-glucosamine => N-Acetyl-D-mannosamine. UDP-N-acetyl-alpha-D-glucosamine + H2O <=> N-Acetyl-D-mannosamine + UDP (R00414, EC 3.2.1.183). Catalysed by bifunctional UDP-N-acetylglucosamine 2-epimerase / N-acetylmannosamine kinase: gne (133988228).
2. N-Acetyl-D-mannosamine => N-Acetyl-D-mannosamine 6-phosphate. ATP + N-Acetyl-D-mannosamine <=> ADP + N-Acetyl-D-mannosamine 6-phosphate (R02705, EC 2.7.1.60). Catalysed by bifunctional UDP-N-acetylglucosamine 2-epimerase / N-acetylmannosamine kinase: gne.
3. N-Acetyl-D-mannosamine 6-phosphate <=> N-Acetylneuraminate 9-phosphate. N-Acetylneuraminate 9-phosphate + Orthophosphate <=> N-Acetyl-D-mannosamine 6-phosphate + Phosphoenolpyruvate + H2O (R04435, EC 2.5.1.56, 2.5.1.57). Catalysed by sialic acid synthase: nansa (133988251).
4. N-Acetylneuraminate 9-phosphate => N-Acetylneuraminate. N-Acetylneuraminate 9-phosphate + H2O <=> N-Acetylneuraminate + Orthophosphate (R01805, EC 3.1.3.29). Catalysed by N-acylneuraminate-9-phosphatase: nanp (133992092).
5. N-Acetylneuraminate <=> CMP-N-acetylneuraminate. CTP + N-Acetylneuraminate <=> Diphosphate + CMP-N-acetylneuraminate (R01117, EC 2.7.7.43). Catalysed by N-acylneuraminate/3-deoxy-D-glycero-D-galacto-nononate cytidylyltransferase: cmasa (134005926).
6. CMP-N-acetylneuraminate => CMP-N-glycoloylneuraminate. CMP-N-acetylneuraminate + 2 Ferrocytochrome b5 + Oxygen + 2 H+ <=> CMP-N-glycoloylneuraminate + 2 Ferricytochrome b5 + H2O (R01115, EC 1.14.18.2). Catalysed by CMP-N-acetylneuraminate monooxygenase: cmah (134004175).

[Reaction sequence 2]
1. GDP-mannose => GDP-4-dehydro-6-deoxy-D-mannose. GDP-mannose <=> GDP-4-dehydro-6-deoxy-D-mannose + H2O (R00888, EC 4.2.1.47). Catalysed by GDPmannose 4,6-dehydratase: gmds (133984932).
2. GDP-4-dehydro-6-deoxy-D-mannose => GDP-L-fucose. GDP-L-fucose + NADP+ <=> GDP-4-dehydro-6-deoxy-D-mannose + NADPH + H+ (R05692, EC 1.1.1.271). Catalysed by GDP-L-fucose synthase: 133984631.

[Further reactions]
- UDP-glucose => UDP-glucuronate. UDP-glucose + H2O + 2 NAD+ <=> UDP-glucuronate + 2 NADH + 2 H+ (R00286, EC 1.1.1.22). Catalysed by UDPglucose 6-dehydrogenase: ugdh (133991130).
- dTDP-glucose => dTDP-4-oxo-6-deoxy-D-glucose. dTDP-glucose <=> dTDP-4-oxo-6-deoxy-D-glucose + H2O (R06513, EC 4.2.1.46). Catalysed by dTDP-glucose 4,6-dehydratase: 133976378.
- D-Mannose 6-phosphate => 3-Deoxy-D-glycero-D-galacto-non-2-ulopyranosonate 9-phosphate. Phosphoenolpyruvate + D-Mannose 6-phosphate + H2O <=> 3-Deoxy-D-glycero-D-galacto-non-2-ulopyranosonate 9-phosphate + Orthophosphate (R11439, EC 2.5.1.132). Catalysed by sialic acid synthase: nansa.
- 3-Deoxy-D-glycero-D-galacto-non-2-ulopyranosonate => CMP-3-deoxy-D-glycero-D-galacto-non-2-ulopyranosonate. CTP + 3-Deoxy-D-glycero-D-galacto-non-2-ulopyranosonate <=> Diphosphate + CMP-3-deoxy-D-glycero-D-galacto-non-2-ulopyranosonate (R11441, EC 2.7.7.92). Catalysed by N-acylneuraminate/3-deoxy-D-glycero-D-galacto-nononate cytidylyltransferase: cmasa.
- D-Mannose 1-phosphate <=> GDP-mannose. GTP + D-Mannose 1-phosphate <=> Diphosphate + GDP-mannose (R00885, EC 2.7.7.13). Catalysed by mannose-1-phosphate guanylyltransferase: gmppb (133978199), gmppaa (133993201).
- Ferrocytochrome b5 + N-Acetylneuraminate => Ferricytochrome b5 + N-Glycoloyl-neuraminate. N-Acetylneuraminate + 2 Ferrocytochrome b5 + Oxygen + 2 H+ <=> N-Glycoloyl-neuraminate + 2 Ferricytochrome b5 + H2O (R01803, EC 1.14.18.2). Catalysed by CMP-N-acetylneuraminate monooxygenase: cmah.
- N-Glycoloyl-neuraminate <=> CMP-N-glycoloylneuraminate. CTP + N-Glycoloyl-neuraminate <=> Diphosphate + CMP-N-glycoloylneuraminate (R04215, EC 2.7.7.43). Catalysed by N-acylneuraminate/3-deoxy-D-glycero-D-galacto-nononate cytidylyltransferase: cmasa.
- Ferricytochrome b5 => Ferrocytochrome b5. NADH + 2 Ferricytochrome b5 <=> NAD+ + 2 Ferrocytochrome b5 + H+ (R00100, EC 1.6.2.2). Catalysed by cytochrome-b5 reductase: 133982519, 133983551, 134004298.
- N-Acetylneuraminate => N-Acetyl-D-mannosamine. N-Acetylneuraminate <=> N-Acetyl-D-mannosamine + Pyruvate (R01811, EC 4.1.3.3). Catalysed by N-acetylneuraminate lyase: npl (133984664).
- D-Glucose 1-phosphate <=> UDP-glucose. UTP + D-Glucose 1-phosphate <=> Diphosphate + UDP-glucose (R00289, EC 2.7.7.9). Catalysed by UTP--glucose-1-phosphate uridylyltransferase: ugp2b (133991792), 133999840.
- N-Acetyl-alpha-D-glucosamine 1-phosphate => UDP-N-acetyl-alpha-D-glucosamine. UTP + N-Acetyl-alpha-D-glucosamine 1-phosphate <=> Diphosphate + UDP-N-acetyl-alpha-D-glucosamine (R00416, EC 2.7.7.23). Catalysed by UDP-N-acetylglucosamine/UDP-N-acetylgalactosamine diphosphorylase: uap1 (133984423), uap1l1 (133995606).

The pathway described above: O-Antigen nucleotide sugar biosynthesis - Scomber scombrus (Atlantic mackerel)
KEGG pathway ssco00541
Class: Metabolism > Glycan biosynthesis and metabolism

[Modules complete in this genome]
- CMP-Neu5Ac/Neu5Gc biosynthesis, animals, UDP-GlcNAc => CMP-Neu5Ac => CMP-Neu5Gc (M00955)
- GDP-L-Fuc biosynthesis, GDP-Man => GDP-L-Fuc (M01016)
